A KEGG organism pathway
Organism: Anaeromyxobacter dehalogenans 2CP-1 (Prokaryotes > Bacteria > Myxococcota > Anaeromyxobacter)
Genes are placed on KEGG's reference pathway by orthology. The organism may not use every step.

[Reaction sequence 1]
(1) D-Fructose 6-phosphate <=> D-Mannose 6-phosphate. D-Mannose 6-phosphate <=> D-Fructose 6-phosphate (R00772, EC 5.3.1.8). Catalysed by mannose-6-phosphate isomerase: A2cp1_2429.
(2) D-Mannose 6-phosphate <=> D-Mannose 1-phosphate (R01818, EC 5.4.2.8). Catalysed by phosphomannomutase / phosphoglucomutase: A2cp1_0178.
(3) D-Mannose 1-phosphate => GDP-mannose. GTP + D-Mannose 1-phosphate <=> Diphosphate + GDP-mannose (R00885, EC 2.7.7.13). Catalysed by mannose-1-phosphate guanylyltransferase: A2cp1_3833; mannose-1-phosphate guanylyltransferase: A2cp1_0177.

[Reaction sequence 2]
(1) GDP-mannose => GDP-4-dehydro-6-deoxy-D-mannose. GDP-mannose <=> GDP-4-dehydro-6-deoxy-D-mannose + H2O (R00888, EC 4.2.1.47). Catalysed by GDPmannose 4,6-dehydratase: A2cp1_4448.
(2) GDP-4-dehydro-6-deoxy-D-mannose => GDP-L-fucose. GDP-L-fucose + NADP+ <=> GDP-4-dehydro-6-deoxy-D-mannose + NADPH + H+ (R05692, EC 1.1.1.271). Catalysed by GDP-L-fucose synthase: A2cp1_4447.

[Further reactions]
- D-Fructose => D-Fructose 6-phosphate. ATP + D-Fructose <=> ADP + D-Fructose 6-phosphate (R00760, EC 2.7.1.4). Catalysed by fructokinase: A2cp1_2652.
- D-Fructose 6-phosphate => D-Fructose 1,6-bisphosphate. ATP + D-Fructose 6-phosphate <=> ADP + D-Fructose 1,6-bisphosphate (R00756, EC 2.7.1.11). Catalysed by ATP-dependent phosphofructokinase / diphosphate-dependent phosphofructokinase: A2cp1_1871.
- D-Fructose 6-phosphate <=> D-Fructose 1,6-bisphosphate. Diphosphate + D-Fructose 6-phosphate <=> Orthophosphate + D-Fructose 1,6-bisphosphate (R00764, EC 2.7.1.90). Catalysed by ATP-dependent phosphofructokinase / diphosphate-dependent phosphofructokinase: A2cp1_1871.
- D-Fructose 1,6-bisphosphate <=> D-Glyceraldehyde 3-phosphate. D-Fructose 1,6-bisphosphate <=> Glycerone phosphate + D-Glyceraldehyde 3-phosphate (R01068, EC 4.1.2.13). Catalysed by fructose-bisphosphate aldolase, class I: A2cp1_1441.
- D-Glyceraldehyde 3-phosphate <=> Glycerone phosphate (R01015, EC 5.3.1.1). Catalysed by triosephosphate isomerase (TIM): A2cp1_2423.
- D-Fructose 1-phosphate <=> Glycerone phosphate + D-Glyceraldehyde (R02568, EC 4.1.2.13). Catalysed by fructose-bisphosphate aldolase, class I: A2cp1_1441.
- D-Mannose => D-Mannose 6-phosphate. Protein N(pi)-phospho-L-histidine + D-Mannose <=> Protein histidine + D-Mannose 6-phosphate (R02630, EC 2.7.1.191). Catalysed by mannose PTS system EIIA component: A2cp1_0166; mannose PTS system EIID component: A2cp1_0169.
- L-Fuculose 1-phosphate => (S)-Lactaldehyde + Glycerone phosphate. L-Fuculose 1-phosphate <=> Glycerone phosphate + (S)-Lactaldehyde (R02262, EC 4.1.2.17). Catalysed by L-fuculose-phosphate aldolase: A2cp1_4213.
- D-Allose 6-phosphate <=> D-Allulose 6-phosphate (R09030, EC 5.3.1.6). Catalysed by ribose 5-phosphate isomerase B: A2cp1_2929.

This pathway is Fructose and mannose metabolism - Anaeromyxobacter dehalogenans 2CP-1.
KEGG pathway acp00051
Class: Metabolism > Carbohydrate metabolism

[Modules complete in this genome]
- GDP-L-Fuc biosynthesis, GDP-Man => GDP-L-Fuc (M01016)
- GDP-Man biosynthesis, Fru-6P => GDP-Man (M01000)
